# Pyruvate metabolism - Streptomyces xiamenensis
KEGG pathway sxi00620
Organism: Streptomyces xiamenensis (Prokaryotes > Bacteria > Actinomycetota > Streptomyces)
The steps and any description are KEGG's general ones. This genome's genes are matched to them by orthology.
Class: Metabolism > Carbohydrate metabolism

Pyruvate oxidation, pyruvate => acetyl-CoA (module M00307, complete in this genome):
1. Pyruvate + Thiamin diphosphate => 2-(alpha-Hydroxyethyl)thiamine diphosphate. Pyruvate + Thiamin diphosphate <=> 2-(alpha-Hydroxyethyl)thiamine diphosphate + CO2 (R00014, EC 1.2.4.1). Catalysed by pyruvate dehydrogenase E1 component: SXIM_11090, SXIM_12920.
2. 2-(alpha-Hydroxyethyl)thiamine diphosphate + Enzyme N6-(lipoyl)lysine <=> [Dihydrolipoyllysine-residue acetyltransferase] S-acetyldihydrolipoyllysine + Thiamin diphosphate (R03270, EC 1.2.4.1). Catalysed by pyruvate dehydrogenase E1 component: SXIM_11090, SXIM_12920.
3. [Dihydrolipoyllysine-residue acetyltransferase] S-acetyldihydrolipoyllysine <=> Acetyl-CoA + Enzyme N6-(dihydrolipoyl)lysine. Acetyl-CoA + Enzyme N6-(dihydrolipoyl)lysine <=> CoA + [Dihydrolipoyllysine-residue acetyltransferase] S-acetyldihydrolipoyllysine (R02569, EC 2.3.1.12). Catalysed by pyruvate dehydrogenase E2 component (dihydrolipoyllysine-residue acetyltransferase): SXIM_11070.
* Alternative to steps 1-3: Pyruvate => Acetyl-CoA. Pyruvate + CoA + NAD+ <=> Acetyl-CoA + CO2 + NADH + H+ (R00209, EC 1.2.1.104). Catalysed by pyruvate dehydrogenase E1 component: SXIM_11090, SXIM_12920; dihydrolipoyl dehydrogenase: SXIM_23270, SXIM_11060; pyruvate dehydrogenase E2 component (dihydrolipoyllysine-residue acetyltransferase): SXIM_11070. Alternatively: 2 Reduced ferredoxin + Acetyl-CoA + CO2 + 2 H+ <=> 2 Oxidized ferredoxin + Pyruvate + CoA (R01196, EC 1.2.7.11). Catalysed by 2-oxoglutarate/2-oxoacid ferredoxin oxidoreductase subunit alpha: SXIM_21720; 2-oxoglutarate/2-oxoacid ferredoxin oxidoreductase subunit beta: SXIM_21730.
4. Enzyme N6-(dihydrolipoyl)lysine <=> Enzyme N6-(lipoyl)lysine. Enzyme N6-(dihydrolipoyl)lysine + NAD+ <=> Enzyme N6-(lipoyl)lysine + NADH + H+ (R07618, EC 1.8.1.4). Catalysed by dihydrolipoyl dehydrogenase: SXIM_23270, SXIM_11060.

Phosphate acetyltransferase-acetate kinase pathway, acetyl-CoA => acetate (module M00579, complete in this genome):
1. Acetyl-CoA <=> Acetyl phosphate. Acetyl-CoA + Orthophosphate <=> CoA + Acetyl phosphate (R00230, EC 2.3.1.8). Catalysed by phosphate acetyltransferase: SXIM_42350.
2. Acetyl phosphate <=> Acetate. ATP + Acetate <=> ADP + Acetyl phosphate (R00315, EC 2.7.2.1). Catalysed by acetate kinase: SXIM_42340.

CAM (Crassulacean acid metabolism), dark (module M00168, complete in this genome):
1. Phosphoenolpyruvate + CO2 => Oxaloacetate. Orthophosphate + Oxaloacetate <=> H2O + Phosphoenolpyruvate + CO2 (R00345, EC 4.1.1.31). Catalysed by phosphoenolpyruvate carboxylase: SXIM_19200.
2. Oxaloacetate <=> (S)-Malate. (S)-Malate + NAD+ <=> Oxaloacetate + NADH + H+ (R00342, EC 1.1.1.37). Catalysed by malate dehydrogenase: SXIM_34080.

Further reactions:
* Pyruvate <=> Phosphoenolpyruvate. ATP + Pyruvate + Orthophosphate <=> AMP + Phosphoenolpyruvate + Diphosphate (R00206, EC 2.7.9.1). Catalysed by pyruvate, orthophosphate dikinase: SXIM_14470.
* Pyruvate <=> Phosphoenolpyruvate. ATP + Pyruvate + H2O <=> AMP + Phosphoenolpyruvate + Orthophosphate (R00199, EC 2.7.9.2). Catalysed by pyruvate, water dikinase: SXIM_54220.
* Phosphoenolpyruvate => Pyruvate. ATP + Pyruvate <=> ADP + Phosphoenolpyruvate (R00200, EC 2.7.1.40). Catalysed by pyruvate kinase: SXIM_09410, SXIM_42330.
* Acetyl phosphate => Acetate. Acetyl phosphate + H2O <=> Acetate + Orthophosphate (R00317, EC 3.6.1.7). Catalysed by acylphosphatase: SXIM_43940.
* Acetate <=> Acetyl adenylate. ATP + Acetate <=> Diphosphate + Acetyl adenylate (R00316, EC 6.2.1.1). Catalysed by acetyl-CoA synthetase: SXIM_24520.
* Acetyl adenylate <=> Acetyl-CoA. Acetyl adenylate + CoA <=> AMP + Acetyl-CoA (R00236, EC 6.2.1.1). Catalysed by acetyl-CoA synthetase: SXIM_24520.
* Acetyl-CoA => Acetoacetyl-CoA. 2 Acetyl-CoA <=> CoA + Acetoacetyl-CoA (R00238, EC 2.3.1.9). Catalysed by acetyl-CoA C-acetyltransferase: SXIM_41850, SXIM_18670.
* Acetyl-CoA => (S)-Malate. (S)-Malate + CoA <=> Acetyl-CoA + H2O + Glyoxylate (R00472, EC 2.3.3.9). Catalysed by malate synthase: SXIM_47170.
* (S)-Malate <=> Pyruvate. (S)-Malate + NAD+ <=> Pyruvate + CO2 + NADH + H+ (R00214, EC 1.1.1.38). Catalysed by malate dehydrogenase (oxaloacetate-decarboxylating): SXIM_38680, SXIM_40060.
* Pyruvate => Acetate. Pyruvate + Ubiquinone + H2O <=> Acetate + Ubiquinol + CO2 (R03145, EC 1.2.5.1). Catalysed by pyruvate dehydrogenase (quinone): SXIM_14070, SXIM_06450.
* Acetyl-CoA => Malonyl-CoA. ATP + Acetyl-CoA + HCO3- <=> ADP + Orthophosphate + Malonyl-CoA (R00742, EC 6.4.1.2). Catalysed by acetyl-CoA/propionyl-CoA/long-chain acyl-CoA carboxylase, biotin carboxylase, biotin carboxyl carrier protein: SXIM_35230.
* Acetyl-CoA => alpha-Isopropylmalate. alpha-Isopropylmalate + CoA <=> Acetyl-CoA + 3-Methyl-2-oxobutanoic acid + H2O (R01213, EC 2.3.3.13). Catalysed by 2-isopropylmalate synthase: SXIM_14780, SXIM_43450.
* Phosphoenolpyruvate => Pyruvate. Nucleoside triphosphate + Pyruvate <=> NDP + Phosphoenolpyruvate (R02320, EC 2.7.1.40). Catalysed by pyruvate kinase: SXIM_09410, SXIM_42330.
* Oxaloacetate <=> Phosphoenolpyruvate. GTP + Oxaloacetate <=> GDP + Phosphoenolpyruvate + CO2 (R00431, EC 4.1.1.32). Catalysed by phosphoenolpyruvate carboxykinase (GTP): SXIM_36170.
* Oxaloacetate <=> Phosphoenolpyruvate. ITP + Oxaloacetate <=> IDP + Phosphoenolpyruvate + CO2 (R00726, EC 4.1.1.32). Catalysed by phosphoenolpyruvate carboxykinase (GTP): SXIM_36170.
* (S)-Malate <=> Fumarate. (S)-Malate <=> Fumarate + H2O (R01082, EC 4.2.1.2). Catalysed by fumarate hydratase, class I: SXIM_36520; fumarate hydratase, class II: SXIM_36530.
* Acetaldehyde <=> Acetate. Acetaldehyde + NAD+ + H2O <=> Acetate + NADH + H+ (R00710, EC 1.2.1.3). Catalysed by aldehyde dehydrogenase (NAD+): SXIM_35010, SXIM_01930.
* Ethanol <=> Acetaldehyde. Ethanol + NAD+ <=> Acetaldehyde + NADH + H+ (R00754, EC 1.1.1.1). Catalysed by alcohol dehydrogenase, propanol-preferring: SXIM_09190, SXIM_43340.
* (R)-S-Lactoylglutathione => (R)-Lactate. (R)-S-Lactoylglutathione + H2O <=> Glutathione + (R)-Lactate (R01736, EC 3.1.2.6). Catalysed by hydroxyacylglutathione hydrolase: SXIM_40740, SXIM_03650.

Modules complete in this genome:
* Phosphate acetyltransferase-acetate kinase pathway, acetyl-CoA => acetate (M00579)
* CAM (Crassulacean acid metabolism), dark (M00168)
* Pyruvate oxidation, pyruvate => acetyl-CoA (M00307)
